Organism: Candidatus [Bacteroides] periocalifornicus. Proteins placed by automatic annotation (unreviewed entries).

Sub-pathway: 2-amino-4-hydroxy-6-hydroxymethyl-7,8-dihydropteridine diphosphate from 7,8-dihydroneopterin triphosphate
Step 3 of 4: dihydroneopterin aldolase (EC 4.1.2.25). Genes: AL399_01365 (A0A0Q4B894)
  7,8-dihydroneopterin = 6-hydroxymethyl-7,8-dihydropterin + glycolaldehyde [RHEA:10540]

Sub-pathway: 5,6,7,8-tetrahydrofolate from 7,8-dihydrofolate
Step 1 of 1: dihydrofolate reductase (EC 1.5.1.3). Genes: AL399_01765 (A0A0Q4BAV2)
  (6S)-5,6,7,8-tetrahydrofolate + NADP(+) = 7,8-dihydrofolate + NADPH + H(+) [RHEA:15009]

Not placed at a step:
Other members. Genes: AL399_03945 (A0A0Q4B9K4)

Pathway: tetrahydrofolate biosynthesis (cofactor biosynthesis) in Candidatus [Bacteroides] periocalifornicus.
